LPS core biosynthesis in Aspergillus nomiae NRRL 13137

Class: Bacterial outer membrane biogenesis. Proteins placed by automatic annotation (unreviewed entries).

Member: D-glycero-beta-D-manno-heptose 1-phosphate adenylyltransferase (EC 2.7.7.70). Genes: ANOM_001081 (A0A0L1JG36)
  D-glycero-beta-D-manno-heptose 1-phosphate + ATP + H(+) = ADP-D-glycero-beta-D-manno-heptose + diphosphate [RHEA:27465]
